EMBL GEMs Lactobacillus hordei DSM 19519: Aromatic Compound degradation
Organism: Lactobacillus hordei DSM 19519
4 reactions.
The model file names no subsystems; reactions are grouped by the subsystem or pathway that their identifiers have in BiGG, VMH, KEGG or MetaCyc, so a group may be only a fragment of its pathway.

reaction | equation | compartment | EC | gene rule | PMID
BSCT: Benzoylsuccinyl-CoA thiolase | CoA + 4 H+ + O-Succinylbenzoyl-CoA <=> Succinyl-CoA + Benzoyl-CoA | cytosol | - | - | -
SUCBZT1: Succinyl:benzoate CoA transferase | 4 H+ + Succinyl-CoA + Benzoate <=> Succinate + Benzoyl-CoA | cytosol | - | - | -
BZALDH: Benzyl alcohol dehydrogenase | NAD+ + Benzyl alcohol <=> H+ + NADH + Benzaldehyde | cytosol | 1.1.1.90 | - | -
BZDH: Benzaldehyde dehydrogenase | H2O + NAD+ + Benzaldehyde => 2 H+ + NADH + Benzoate | cytosol | 1.2.1.29 | - | -